Pathway: Cysteine and methionine metabolism - Lentilactobacillus parabuchneri
KEGG pathway lpar00270
Organism: Lentilactobacillus parabuchneri (Prokaryotes > Bacteria > Bacilli > Lentilactobacillus)
Projected from a reference pathway through KEGG orthologs, so not all of it need apply to this organism.
Class: Metabolism > Amino acid metabolism

## Methionine biosynthesis, aspartate => homoserine => methionine (module M00017, complete in this genome)
Step 1: L-Aspartate => 4-Phospho-L-aspartate. ATP + L-Aspartate <=> ADP + 4-Phospho-L-aspartate (R00480, EC 2.7.2.4). Catalysed by aspartate kinase: FAM21731_01095, FAM21731_01422.
Step 2: 4-Phospho-L-aspartate => L-Aspartate 4-semialdehyde. L-Aspartate 4-semialdehyde + Orthophosphate + NADP+ <=> 4-Phospho-L-aspartate + NADPH + H+ (R02291, EC 1.2.1.11). Catalysed by aspartate-semialdehyde dehydrogenase: FAM21731_01430.
Step 3: L-Aspartate 4-semialdehyde <=> L-Homoserine. L-Homoserine + NAD+ <=> L-Aspartate 4-semialdehyde + NADH + H+ (R01773, EC 1.1.1.3). Catalysed by homoserine dehydrogenase: FAM21731_01094. Alternatively: L-Homoserine + NADP+ <=> L-Aspartate 4-semialdehyde + NADPH + H+ (R01775, EC 1.1.1.3). Catalysed by homoserine dehydrogenase: FAM21731_01094.
Step 4: L-Homoserine <=> O-Succinyl-L-homoserine. Succinyl-CoA + L-Homoserine <=> CoA + O-Succinyl-L-homoserine (R01777, EC 2.3.1.46). Catalysed by homoserine O-succinyltransferase/O-acetyltransferase: FAM21731_01656.
Step 5: O-Succinyl-L-homoserine => L-Cystathionine. O-Succinyl-L-homoserine + L-Cysteine <=> L-Cystathionine + Succinate (R03260, EC 2.5.1.48). Catalysed by cystathionine gamma-synthase: FAM21731_00285.
Step 6: From the product of step 3: L-Homoserine => O-Phospho-L-homoserine. ATP + L-Homoserine <=> ADP + O-Phospho-L-homoserine (R01771, EC 2.7.1.39). Catalysed by homoserine kinase: FAM21731_01092, FAM21731_01962.
Step 7: O-Phospho-L-homoserine => L-Cystathionine. Reaction R13363. No gene is listed for this step.
Step 8: L-Cystathionine => L-Homocysteine. L-Cystathionine + H2O <=> L-Homocysteine + Ammonia + Pyruvate (R01286, EC 4.4.1.13). Catalysed by cysteine-S-conjugate beta-lyase: FAM21731_01211; cysteine-S-conjugate beta-lyase: FAM21731_00307.
Step 9: L-Homocysteine => L-Methionine. 5-Methyltetrahydropteroyltri-L-glutamate + L-Homocysteine <=> Tetrahydropteroyltri-L-glutamate + L-Methionine (R04405, EC 2.1.1.14). Catalysed by 5-methyltetrahydropteroyltriglutamate--homocysteine methyltransferase: FAM21731_00636.

## Cysteine biosynthesis, methionine => cysteine (module M00609, partly present)
Step 1: L-Methionine => S-Adenosyl-L-methionine. Orthophosphate + Diphosphate + S-Adenosyl-L-methionine <=> ATP + L-Methionine + H2O (R00177, EC 2.5.1.6). Catalysed by S-adenosylmethionine synthetase: FAM21731_02107.
Step 2: S-Adenosyl-L-methionine => S-Adenosyl-L-homocysteine. Reaction R10404. No gene is listed for this step.
Step 3: S-Adenosyl-L-homocysteine => S-Ribosyl-L-homocysteine. S-Adenosyl-L-homocysteine + H2O <=> S-Ribosyl-L-homocysteine + Adenine (R00194, EC 3.2.2.9). Catalysed by adenosylhomocysteine nucleosidase: FAM21731_00211.
Step 4: S-Ribosyl-L-homocysteine => L-Homocysteine. S-Ribosyl-L-homocysteine <=> (S)-4,5-Dihydroxypentane-2,3-dione + L-Homocysteine (R01291, EC 4.4.1.21). Catalysed by S-ribosylhomocysteine lyase: FAM21731_00635.
Step 5: L-Homocysteine => L-Cystathionine. Reaction R10305. No gene is listed for this step.
Step 6: L-Cystathionine <=> L-Cysteine. Reaction R01001. No gene is listed for this step.

## Further reactions
- 5'-Methylthioadenosine => 5-Methylthio-D-ribose. 5'-Methylthioadenosine + H2O <=> Adenine + 5-Methylthio-D-ribose (R01401, EC 3.2.2.9). Catalysed by adenosylhomocysteine nucleosidase: FAM21731_00211.
- 4-Methylthio-2-oxobutanoic acid <=> L-Methionine. L-Glutamine + 4-Methylthio-2-oxobutanoic acid <=> 2-Oxoglutaramate + L-Methionine (R12507, EC 2.6.1.117). Catalysed by L-glutamine---4-(methylsulfanyl)-2-oxobutanoate aminotransferase: FAM21731_00114.
- Methanethiol => L-Methionine. O-Acetyl-L-homoserine + Methanethiol <=> L-Methionine + Acetate (R00651, EC 2.5.1.49). Catalysed by O-acetylhomoserine (thiol)-lyase: FAM21731_01657.
- L-Homocysteine => L-Methionine. S-Methyl-L-methionine + L-Homocysteine <=> 2 L-Methionine (R11063, EC 2.1.1.10). Catalysed by homocysteine S-methyltransferase: FAM21731_01099.
- L-Homoserine => O-Acetyl-L-homoserine. Acetyl-CoA + L-Homoserine <=> CoA + O-Acetyl-L-homoserine (R01776, EC 2.3.1.31). Catalysed by homoserine O-succinyltransferase/O-acetyltransferase: FAM21731_01656.
- O-Acetyl-L-homoserine => L-Homocysteine. O-Acetyl-L-homoserine + Hydrogen sulfide <=> L-Homocysteine + Acetate (R01287, EC 2.5.1.49). Catalysed by O-acetylhomoserine (thiol)-lyase: FAM21731_01657.
- O-Acetyl-L-homoserine => L-Homocysteine. O-Acetyl-L-homoserine + Thiosulfate + Thioredoxin + H+ <=> L-Homocysteine + Sulfite + Thioredoxin disulfide + Acetate (R02026). Catalysed by cystathionine gamma-synthase: FAM21731_00285; O-acetylhomoserine (thiol)-lyase: FAM21731_01657.
- O-Acetyl-L-homoserine => L-Cystathionine. O-Acetyl-L-homoserine + L-Cysteine <=> L-Cystathionine + Acetate (R03217, EC 2.5.1.48). Catalysed by cystathionine gamma-synthase: FAM21731_00285.
- O-Succinyl-L-homoserine => 2-Oxobutanoate. O-Succinyl-L-homoserine + H2O <=> 2-Oxobutanoate + Succinate + Ammonia (R00999, EC 2.5.1.48). Catalysed by cystathionine gamma-synthase: FAM21731_00285.
- 2-Oxobutanoate <=> (S)-2-Aminobutanoate. (S)-2-Aminobutanoate + 2-Oxoglutarate <=> 2-Oxobutanoate + L-Glutamate (R10991, EC 2.6.1.42). Catalysed by branched-chain amino acid aminotransferase: FAM21731_00207, FAM21731_00208.
- (S)-2-Aminobutanoate => gamma-L-Glutamyl-L-2-aminobutyrate. ATP + L-Glutamate + (S)-2-Aminobutanoate <=> ADP + Orthophosphate + gamma-L-Glutamyl-L-2-aminobutyrate (R10993, EC 6.3.2.2). Catalysed by glutamate---cysteine ligase: FAM21731_00242, FAM21731_00763, FAM21731_00766, FAM21731_00768.
- O-Succinyl-L-homoserine => L-Homocysteine. O-Succinyl-L-homoserine + Hydrogen sulfide <=> L-Homocysteine + Succinate (R01288, EC 2.5.1.48). Catalysed by cystathionine gamma-synthase: FAM21731_00285.
- L-Cysteine <=> Pyruvate. L-Cysteine + H2O <=> Hydrogen sulfide + Pyruvate + Ammonia (R00782, EC 4.4.1.13). Catalysed by cysteine-S-conjugate beta-lyase: FAM21731_01211; cysteine-S-conjugate beta-lyase: FAM21731_00307.
- Mercaptopyruvate => 3-Mercaptolactate. 3-Mercaptolactate + NAD+ <=> Mercaptopyruvate + NADH + H+ (R03104, EC 1.1.1.27). Catalysed by L-lactate dehydrogenase: FAM21731_01866, FAM21731_00698, FAM21731_00701.
- L-Cystine => Thiocysteine. L-Cystine + H2O <=> Pyruvate + Ammonia + Thiocysteine (R02408, EC 4.4.1.13). Catalysed by cysteine-S-conjugate beta-lyase: FAM21731_01211; cysteine-S-conjugate beta-lyase: FAM21731_00307.
- O-Phospho-L-serine <=> 3-Phosphonooxypyruvate. O-Phospho-L-serine + 2-Oxoglutarate <=> 3-Phosphonooxypyruvate + L-Glutamate (R04173, EC 2.6.1.52). Catalysed by phosphoserine aminotransferase: FAM21731_00705.
- 3-Phosphonooxypyruvate <=> 3-Phospho-D-glycerate. 3-Phospho-D-glycerate + NAD+ <=> 3-Phosphonooxypyruvate + NADH + H+ (R01513, EC 1.1.1.95). Catalysed by D-3-phosphoglycerate dehydrogenase / 2-oxoglutarate reductase: FAM21731_00982, FAM21731_00315, FAM21731_00706, FAM21731_00085.
- L-Methionine S-oxide => L-Methionine. L-Methionine + Thioredoxin disulfide + H2O <=> L-Methionine S-oxide + Thioredoxin (R02025, EC 1.8.4.14). Catalysed by L-methionine (R)-S-oxide reductase: FAM21731_02575.

## Modules complete in this genome
- Methionine biosynthesis, aspartate => homoserine => methionine (M00017)
